One carbon pool by folate - Aciduliprofundum sp. MAR08-339
KEGG pathway acf00670
Organism: Aciduliprofundum sp. MAR08-339 (Prokaryotes > Archaea > Thermoplasmatota > Aciduliprofundum)
Genes are placed on KEGG's reference pathway by orthology. The organism may not use every step.
Class: Metabolism > Metabolism of cofactors and vitamins

C1-unit interconversion, prokaryotes (module M00140, complete in this genome):
1) Tetrahydrofolate <=> 5,10-Methylenetetrahydrofolate. 5,10-Methylenetetrahydrofolate + Glycine + H2O <=> Tetrahydrofolate + L-Serine (R00945, EC 2.1.2.1). Catalysed by glycine hydroxymethyltransferase: AciM339_0400, AciM339_0989.
2) 5,10-Methylenetetrahydrofolate <=> 5,10-Methenyltetrahydrofolate. 5,10-Methylenetetrahydrofolate + NADP+ <=> 5,10-Methenyltetrahydrofolate + NADPH (R01220, EC 1.5.1.5). Catalysed by methylenetetrahydrofolate dehydrogenase (NADP+) / methenyltetrahydrofolate cyclohydrolase: AciM339_0948.
3) 5,10-Methenyltetrahydrofolate <=> 10-Formyltetrahydrofolate. 5,10-Methenyltetrahydrofolate + H2O <=> 10-Formyltetrahydrofolate + H+ (R01655, EC 3.5.4.9). Catalysed by methylenetetrahydrofolate dehydrogenase (NADP+) / methenyltetrahydrofolate cyclohydrolase: AciM339_0948.
4) 10-Formyltetrahydrofolate <=> Tetrahydrofolate. Tetrahydrofolate + Formate + ATP <=> ADP + Orthophosphate + 10-Formyltetrahydrofolate (R00943, EC 6.3.4.3). Catalysed by formate--tetrahydrofolate ligase: AciM339_0398.

Methionine degradation (module M00035, partly present):
1) L-Methionine => S-Adenosyl-L-methionine. Orthophosphate + Diphosphate + S-Adenosyl-L-methionine <=> ATP + L-Methionine + H2O (R00177, EC 2.5.1.6). Catalysed by S-adenosylmethionine synthetase: AciM339_1248.
2) S-Adenosyl-L-methionine => S-Adenosyl-L-homocysteine. Reaction R04858. No gene is listed for this step.
3) S-Adenosyl-L-homocysteine => L-Homocysteine. S-Adenosyl-L-homocysteine + H2O <=> Adenosine + L-Homocysteine (R00192, EC 3.13.2.1). Catalysed by adenosylhomocysteinase: AciM339_1577.
4) L-Serine + L-Homocysteine => L-Cystathionine. Reaction R01290. No gene is listed for this step.

Further reactions:
* Tetrahydrofolate <=> 5,10-Methylenetetrahydrofolate. [Protein]-S8-aminomethyldihydrolipoyllysine + Tetrahydrofolate <=> Dihydrolipoylprotein + 5,10-Methylenetetrahydrofolate + Ammonia (R04125, EC 2.1.2.10). Catalysed by glycine cleavage system T protein (aminomethyltransferase): AciM339_0572.
* 5,10-Methylenetetrahydrofolate <=> Tetrahydrofolate. 5,10-Methylenetetrahydrofolate + dUMP + NADPH + H+ <=> Tetrahydrofolate + dTMP + NADP+ (R06613, EC 2.1.1.148). Catalysed by thymidylate synthase (FAD): AciM339_0519.
* 5,10-Methenyltetrahydrofolate => Folinic acid. Folinic acid <=> 5,10-Methenyltetrahydrofolate + H2O (R02300, EC 2.1.2.10). Catalysed by glycine cleavage system T protein (aminomethyltransferase): AciM339_0572.
* 5,10-Methenyltetrahydrofolate <=> 5-Formiminotetrahydrofolate. 5-Formiminotetrahydrofolate + H+ <=> 5,10-Methenyltetrahydrofolate + Ammonia (R02302, EC 4.3.1.4). Catalysed by glutamate formiminotransferase / formiminotetrahydrofolate cyclodeaminase: AciM339_1462.
* 5-Formiminotetrahydrofolate <=> Tetrahydrofolate. 5-Formiminotetrahydrofolate + L-Glutamate <=> Tetrahydrofolate + N-Formimino-L-glutamate (R02287, EC 2.1.2.5). Catalysed by glutamate formiminotransferase / formiminotetrahydrofolate cyclodeaminase: AciM339_1462.
* 5,10-Methenyltetrahydrofolate => Tetrahydrofolate. 5'-Phosphoribosylglycinamide + 5,10-Methenyltetrahydrofolate + H2O <=> 5'-Phosphoribosyl-N-formylglycinamide + Tetrahydrofolate (R04326, EC 2.1.2.2). Catalysed by phosphoribosylglycinamide formyltransferase 1: AciM339_0560.
* Folinic acid => Tetrahydrofolate. Folinic acid + L-Glutamate <=> Tetrahydrofolate + N-Formyl-L-glutamate (R03189, EC 2.1.2.5). Catalysed by glutamate formiminotransferase / formiminotetrahydrofolate cyclodeaminase: AciM339_1462.
* 10-Formyltetrahydrofolate <=> Tetrahydrofolate. 10-Formyltetrahydrofolate + 5'-Phosphoribosylglycinamide <=> Tetrahydrofolate + 5'-Phosphoribosyl-N-formylglycinamide (R04325, EC 2.1.2.2). Catalysed by phosphoribosylglycinamide formyltransferase 1: AciM339_0560.
* 10-Formyltetrahydrofolate <=> Tetrahydrofolate. 10-Formyltetrahydrofolate + 1-(5'-Phosphoribosyl)-5-amino-4-imidazolecarboxamide <=> Tetrahydrofolate + 1-(5'-Phosphoribosyl)-5-formamido-4-imidazolecarboxamide (R04560, EC 2.1.2.3). Catalysed by phosphoribosylaminoimidazolecarboxamide formyltransferase / IMP cyclohydrolase: AciM339_0155.

Other genes on the map:
* AciM339_0362: glycine cleavage system protein P [K00282; EC 1.4.4.2]
* AciM339_0361: glycine cleavage system protein P [K00283; EC 1.4.4.2]
* AciM339_1281: glycine cleavage system H protein [K02437]

Modules complete in this genome:
* C1-unit interconversion, prokaryotes (M00140)
